Regulon: LOC107418345 targets
Species: Ziziphus jujuba
Database: PlantRegMap
Product: transcription factor MYB98
Method: promoter scan with the factor's binding motif, no further support

Genes with the motif in their promoter (144):
LOC107403416 LOC107403425 LOC107403694 LOC107403844 LOC107403974 LOC107404098 LOC107404170 LOC107404222 LOC107404960 LOC107405058 LOC107405250 LOC107405885 LOC107406259 LOC107406291 LOC107407048 LOC107407439 LOC107407440 LOC107407590 LOC107408109 LOC107408134 LOC107408151 LOC107408169 LOC107408176 LOC107408178 LOC107408402
LOC107408433 LOC107408541 LOC107409095 LOC107410671 LOC107411120 LOC107411180 LOC107411258 LOC107411260 LOC107411600 LOC107411754 LOC107411997 LOC107412563 LOC107412564 LOC107412813 LOC107412913 LOC107413032 LOC107413321 LOC107413408 LOC107413414 LOC107413695 LOC107413843 LOC107413921 LOC107413955 LOC107413958 LOC107414111
LOC107414126 LOC107414323 LOC107415280 LOC107415465 LOC107416067 LOC107416651 LOC107416653 LOC107417228 LOC107417486 LOC107418598 LOC107418696 LOC107418921 LOC107419052 LOC107419196 LOC107419288 LOC107419499 LOC107419933 LOC107420461 LOC107420537 LOC107420909 LOC107421101 LOC107421138 LOC107421322 LOC107421330 LOC107421984
LOC107422157 LOC107422353 LOC107422485 LOC107423027 LOC107423029 LOC107423041 LOC107423054 LOC107423382 LOC107423611 LOC107423847 LOC107424390 LOC107424471 LOC107424572 LOC107424603 LOC107425068 LOC107425571 LOC107425585 LOC107425676 LOC107426012 LOC107426369 LOC107426574 LOC107426998 LOC107427520 LOC107427581 LOC107427592
LOC107427595 LOC107427886 LOC107428118 LOC107428138 LOC107428596 LOC107428749 LOC107428825 LOC107429176 LOC107429547 LOC107429569 LOC107430267 LOC107430290 LOC107430544 LOC107430564 LOC107430626 LOC107430708 LOC107430756 LOC107430817 LOC107430880 LOC107430885 LOC107430970 LOC107431177 LOC107431571 LOC107431850 LOC107432304
LOC107432370 LOC107432776 LOC107433177 LOC107433289 LOC107433424 LOC107433601 LOC107433701 LOC107434169 LOC107434361 LOC107434570 LOC107434700 LOC107434843 LOC107434987 LOC107435197 LOC107435699 LOC107435763 LOC107435976 TRNAP-CGG TRNAT-AGU
